CDP-diacylglycerol biosynthesis in Marinobacter lutaoensis

Class: Phospholipid metabolism. Proteins placed by automatic annotation (unreviewed entries).

Sub-pathway: CDP-diacylglycerol from sn-glycerol 3-phosphate
Step 1 of 3: glycerol-3-phosphate 1-O-acyltransferase (EC 2.3.1.15). Genes: plsB (BTO32_14370, A0A1V2DQV4)
  sn-glycerol 3-phosphate + an acyl-CoA = a 1-acyl-sn-glycero-3-phosphate + CoA [RHEA:15325]
Step 3 of 3: phosphatidate cytidylyltransferase (EC 2.7.7.41). Genes: BTO32_09295 (A0A1V2DTD8)
  a 1,2-diacyl-sn-glycero-3-phosphate + CTP + H(+) = a CDP-1,2-diacyl-sn-glycerol + diphosphate [RHEA:16229]
